pyruvate decarboxylation to acetyl CoA

Organism: Oryza glaberrima
Source: OglaberrimaCyc enzyme list, placed on PMN pathways by enzyme name (computationally predicted pathway/genome database)

Identifier: PYRUVDEHYD-PWY
Synonyms: pyruvate dehydrogenase complex; acetyl-CoA biosynthesis I (pyruvate dehydrogenase complex); pyruvic acid decarboxylation to acetyl CoA; pyruvate dehydrogenase system
Pathway class: Acetyl-CoA Biosynthesis; Carboxylic Acid Degradation
Part of: superpathway of acetyl-CoA biosynthesis; superpathway of cytosolic glycolysis (plants), pyruvate dehydrogenase and TCA cycle
Linked pathways: pyruvate -> Glycolysis; acetyl-CoA -> TCA cycle
Evidence in the reference record: experimental

Summary (from the reference record of this pathway):
General Information: 2-Oxo acid dehydrogenase complexes convert 2-oxo acids to the corresponding acyl-CoA derivatives in an irreversible reaction. Five members of this family are known at present, including the pyruvate dehydrogenase complex, the 2-oxoglutarate dehydrogenase complex, the branched-chain α-keto acid dehydrogenase complex, the glycine dehydrogenase complex, and the acetoin dehydrogenase complex. The 2-oxo acid dehydrogenase complexes share a common structure. They consist of three main components, namely a 2-oxo acid dehydrogenase (E1), a dihydrolipoamide acyltransferase (E2), and dihydrolipoamide dehydrogenase (E3). Plants have two forms of pyruvate dehydrogenase complex, one in the plastid and the other in the mitochondrion. The two complexes have distinct physiological roles. The plastid pyruvate dehydrogenase complex provides the main acetyl-CoA source for de novo fatty acid biosynthesis (fatty acid biosynthesis initiation I). The mitochondrial complex provides acetyl-CoA for the TCA cycle II (plants and fungi) cycle and NADH for oxidative phosphorylation. Both complexes are feedback inhibited by acetyl-CoA and NADH. However the two complexes differ in other aspects of enzyme characteristics. The mitochondrial complex but not the plastid one is regulated by phosphorylation. The plastid complex requires higher Mg2+ concentration and more alkaline pH for maximal enzyme activity [PMID 12631264].

Reactions in order:
1. coenzyme A + a [pyruvate dehydrogenase E2 protein] N6-S-acetyldihydrolipoyl-L-lysine => acetyl-CoA + a [pyruvate dehydrogenase E2 protein] N6-dihydrolipoyl-L-lysine (EC 2.3.1.12; RXN0-1133)
   enzyme: lipoate acetyltransferase, encoded by ORGLA12G0046700, ORGLA09G0074000, ORGLA08G0136500, ORGLA07G0096900, ORGLA06G0133300, ORGLA02G0004100, ORGLA06G0003000
   follows step 3
2. a [pyruvate dehydrogenase E2 protein] N6-dihydrolipoyl-L-lysine + NAD+ => a [pyruvate dehydrogenase E2 protein] N6-lipoyl-L-lysine + NADH + H+ (EC 1.8.1.4; RXN0-1132)
   enzyme: dihydrolipoamide dehydrogenase, encoded by ORGLA01G0115300, ORGLA03G0262600, ORGLA05G0037200, ORGLA05G0039000
3. pyruvate + a [pyruvate dehydrogenase E2 protein] N6-lipoyl-L-lysine + H+ => a [pyruvate dehydrogenase E2 protein] N6-S-acetyldihydrolipoyl-L-lysine + CO2 (EC 1.2.4.1; RXN0-1134)
   enzyme: pyruvate:[dihydrolipoyllysine-residue acetyltransferase]-lipoyllysine 2-oxidoreductase, encoded by ORGLA12G0162300, ORGLA04G0008400, ORGLA09G0123300, ORGLA03G0255900, ORGLA02G0274500, ORGLA06G0087900, ORGLA08G0227300

Genes (18): ORGLA12G0046700, ORGLA09G0074000, ORGLA08G0136500, ORGLA07G0096900, ORGLA06G0133300, ORGLA02G0004100, ORGLA06G0003000, ORGLA01G0115300, ORGLA03G0262600, ORGLA05G0037200, ORGLA05G0039000, ORGLA12G0162300, ORGLA04G0008400, ORGLA09G0123300, ORGLA03G0255900, ORGLA02G0274500, ORGLA06G0087900, ORGLA08G0227300
